Organism: Pseudolysobacter antarcticus AQ6-296, genome GCF_004168365.1 (Gammaproteobacteria); 4 of 4 orthologous groups of one pathway present.

- SerA, Phosphoglycerate dehydrogenase (COG0111; EC 1.1.1.95): ELE36_RS08200 (WP_129832605.1, 386 aa)
  (2R)-3-phosphoglycerate + NAD(+) = 3-phosphooxypyruvate + NADH + H(+)
- SerC, Phosphoserine aminotransferase (COG1932; EC 2.6.1.52): ELE36_RS08195 (WP_129832604.1, 360 aa)
  (1) O-phospho-L-serine + 2-oxoglutarate = 3-phosphooxypyruvate + L-glutamate. (2) 4-(phosphooxy)-L-threonine + 2-oxoglutarate = (R)-3-hydroxy-2-oxo-4-phosphooxybutanoate + L-glutamate
- SerB, Phosphoserine phosphatase (COG0560; EC 3.1.3.3): ELE36_RS16580 (WP_242512293.1, 484 aa)
  (1) O-phospho-L-serine + H2O = L-serine + phosphate. (2) O-phospho-D-serine + H2O = D-serine + phosphate
- GlyA, Glycine/serine hydroxymethyltransferase (COG0112; EC 2.1.2.1): ELE36_RS03560 (WP_129831786.1, 416 aa)
  (6R)-5,10-methylene-5,6,7,8-tetrahydrofolate + glycine + H2O = (6S)-5,6,7,8-tetrahydrofolate + L-serine

Pathway or system: Serine biosynthesis.
